Fatty acid biosynthesis in Frankia symbiont subsp. Datisca glomerata
Subsystem of Path2Models BMID000000141038, a genome-scale metabolic model of Frankia symbiont subsp. Datisca glomerata. It holds 46 reactions and 31 genes.
The model assigns no subsystems; reactions are grouped by the KEGG pathway of their KEGG reaction, so a group may be only a fragment of its pathway. Arrows are two-way because the pipeline did not curate directions.

1. Acyl-[acyl-carrier-protein],hydrogen-donor:oxygen oxidoreductase (MNXR59480_i), EC 1.14.19.2
   Oleoyl-[acyl-carrier protein] + 2 H2O + an oxidized electron acceptor <-> Octadecanoyl-[acyl-carrier protein] + AH2 + dioxygen  (intracellular)
   Genes: FsymDg_1327 or FsymDg_0740 or FsymDg_3020

2. R07765 (MNXR1839_i), EC 1.3.1.93
   H(+) + NADH(2-) + (2E)-Octadecenoyl-[acp] <-> Octadecanoyl-[acyl-carrier protein] + NAD(+)  (intracellular)
   Genes: FsymDg_1766

3. Hexadecanoyl-[acyl-carrier protein]:malonyl-CoA C-acyltransferase(decarboxylating, oxoacyl- and enoyl-reducing) (MNXR1835_i), EC 1.3.1.9, 2.3.1.86
   H(+) + NADH(2-) + trans-Hexadec-2-enoyl-[acp] <-> NAD(+) + palmitoyl-[acyl-carrier protein]  (intracellular)
   Genes: FsymDg_1766

4. R07762 (MNXR36453_i), EC 2.3.1.179, 2.3.1.199, 2.3.1.41
   CO(2) + 3-Oxostearoyl-[acp] + holo-[acyl-carrier protein] <-> carboxyacetyl-[acyl-carrier protein] + palmitoyl-[acyl-carrier protein]  (intracellular)
   Genes: FsymDg_3052 or FsymDg_3055 or FsymDg_3571

5. R08161 (MNXR60675_i), EC 1.14.19.2
   2 H2O + an oxidized electron acceptor + Hexadecenoyl-[acyl-carrier protein] <-> AH2 + dioxygen + palmitoyl-[acyl-carrier protein]  (intracellular)
   Genes: FsymDg_1327

6. Hexadecanoyl-[acyl-carrier protein:malonyl-CoA C-acyltransferase(decarboxylating, oxoacyl- and enoyl-reducing and thioester-hydrolysing) (MNXR1836_i), EC 1.3.1.10, 2.3.1.85
   H(+) + trans-Hexadec-2-enoyl-[acp] + NADPH <-> NADP(+) + palmitoyl-[acyl-carrier protein]  (intracellular)
   Genes: FsymDg_1766

7. R07763 (MNXR192_i), EC 1.1.1.100
   H(+) + 3-Oxostearoyl-[acp] + NADPH <-> 3-Hydroxyoctadecanoyl-[acp] + NADP(+)  (intracellular)
   Genes: FsymDg_1770 or FsymDg_1840 or FsymDg_2012 or FsymDg_3057 or FsymDg_4210

8. R07764 (MNXR148_i), EC 4.2.1.134
   H2O + (2E)-Octadecenoyl-[acp] <-> 3-Hydroxyoctadecanoyl-[acp]  (intracellular)
   Genes: FsymDg_3054 or FsymDg_3056

9. (3R)-3-Hydroxypalmitoyl-[acyl-carrier-protein]:NADP+ oxidoreductase (MNXR190_i), EC 1.1.1.100, 2.3.1.85, 2.3.1.86
   H(+) + 3-oxopalmitoyl-[acyl-carrier protein] + NADPH <-> (3R)-3-Hydroxypalmitoyl-[acyl-carrier protein] + NADP(+)  (intracellular)
   Genes: FsymDg_1770 or FsymDg_1840 or FsymDg_2012 or FsymDg_3057 or FsymDg_4210

10. (3R)-3-Hydroxypalmitoyl-[acyl-carrier-protein] hydro-lyase (MNXR146_i), EC 2.3.1.85, 2.3.1.86, 4.2.1.59, 4.2.1.61
   H2O + trans-Hexadec-2-enoyl-[acp] <-> (3R)-3-Hydroxypalmitoyl-[acyl-carrier protein]  (intracellular)
   Genes: FsymDg_3054 or FsymDg_3056

11. (3R)-3-Hydroxytetradecanoyl-[acyl-carrier-protein]:NADP+ oxidoreductase (MNXR188_i), EC 1.1.1.100, 2.3.1.85, 2.3.1.86
   H(+) + 3-Oxotetradecanoyl-[acp] + NADPH <-> (3R)-3-Hydroxytetradecanoyl-[acyl-carrier protein] + NADP(+)  (intracellular)
   Genes: FsymDg_1770 or FsymDg_1840 or FsymDg_2012 or FsymDg_3057 or FsymDg_4210

12. (3R)-3-Hydroxypalmitoyl-[acyl-carrier-protein] hydro-lyase (MNXR144_i), EC 2.3.1.85, 2.3.1.86, 4.2.1.59, 4.2.1.61
   H2O + trans-Tetradec-2-enoyl-[acp] <-> (3R)-3-Hydroxytetradecanoyl-[acyl-carrier protein]  (intracellular)
   Genes: FsymDg_3054 or FsymDg_3056

13. (3R)-3-Hydroxydodecanoyl-[acyl-carrier-protein]:NADP+ oxidoreductase (MNXR186_i), EC 1.1.1.100, 2.3.1.85, 2.3.1.86
   H(+) + 3-Oxododecanoyl-[acp] + NADPH <-> (R)-3-Hydroxydodecanoyl-[acp] + NADP(+)  (intracellular)
   Genes: FsymDg_1770 or FsymDg_1840 or FsymDg_2012 or FsymDg_3057 or FsymDg_4210

14. (3R)-3-Hydroxybutanoyl-[acyl-carrier-protein] hydro-lyase (MNXR142_i), EC 2.3.1.85, 2.3.1.86, 4.2.1.58, 4.2.1.59, 4.2.1.60, 4.2.1.61
   H2O + trans-Dodec-2-enoyl-[acp] <-> (R)-3-Hydroxydodecanoyl-[acp]  (intracellular)
   Genes: FsymDg_3054 or FsymDg_3056

15. (3R)-3-Hydroxydecanoyl-[acyl-carrier-protein]:NADP+ oxidoreductase (MNXR185_i), EC 1.1.1.100, 2.3.1.85, 2.3.1.86
   H(+) + 3-Oxodecanoyl-[acp] + NADPH <-> (3R)-3-Hydroxydecanoyl-[acyl-carrier protein] + NADP(+)  (intracellular)
   Genes: FsymDg_1770 or FsymDg_1840 or FsymDg_2012 or FsymDg_3057 or FsymDg_4210

16. (3R)-3-Hydroxybutanoyl-[acyl-carrier-protein] hydro-lyase (MNXR141_i), EC 2.3.1.85, 2.3.1.86, 4.2.1.58, 4.2.1.59, 4.2.1.60, 4.2.1.61
   H2O + trans-Dec-2-enoyl-[acp] <-> (3R)-3-Hydroxydecanoyl-[acyl-carrier protein]  (intracellular)
   Genes: FsymDg_3054 or FsymDg_3056

17. (3R)-3-Hydroxyoctanoyl-[acyl-carrier-protein]:NADP+ oxidoreductase (MNXR196_i), EC 1.1.1.100, 2.3.1.85, 2.3.1.86
   H(+) + 3-Oxooctanoyl-[acp] + NADPH <-> (3R)-3-Hydroxyoctanoyl-[acyl-carrier protein] + NADP(+)  (intracellular)
   Genes: FsymDg_1770 or FsymDg_1840 or FsymDg_2012 or FsymDg_3057 or FsymDg_4210

18. (3R)-3-Hydroxybutanoyl-[acyl-carrier-protein] hydro-lyase (MNXR152_i), EC 2.3.1.85, 2.3.1.86, 4.2.1.58, 4.2.1.59, 4.2.1.61
   H2O + trans-Oct-2-enoyl-[acp] <-> (3R)-3-Hydroxyoctanoyl-[acyl-carrier protein]  (intracellular)
   Genes: FsymDg_3054 or FsymDg_3056

19. (3R)-3-Hydroxyhexanoyl-[acyl-carrier-protein]:NADP+ oxidoreductase (MNXR195_i), EC 1.1.1.100, 2.3.1.85, 2.3.1.86
   H(+) + 3-Oxohexanoyl-[acp] + NADPH <-> (R)-3-Hydroxyhexanoyl-[acp] + NADP(+)  (intracellular)
   Genes: FsymDg_1770 or FsymDg_1840 or FsymDg_2012 or FsymDg_3057 or FsymDg_4210

20. (3R)-3-Hydroxybutanoyl-[acyl-carrier-protein] hydro-lyase (MNXR151_i), EC 2.3.1.85, 2.3.1.86, 4.2.1.58, 4.2.1.59
   H2O + trans-Hex-2-enoyl-[acp] <-> (R)-3-Hydroxyhexanoyl-[acp]  (intracellular)
   Genes: FsymDg_3054 or FsymDg_3056

21. (3R)-3-Hydroxybutanoyl-[acyl-carrier protein]:NADP+ oxidoreductase (MNXR15709_i), EC 1.1.1.100, 2.3.1.85, 2.3.1.86
   H(+) + acetoacetyl-[acyl-carrier protein] + NADPH <-> NADP(+) + (3R)-3-Hydroxybutanoyl-[acyl-carrier protein]  (intracellular)
   Genes: FsymDg_1770 or FsymDg_1840 or FsymDg_2012 or FsymDg_3057 or FsymDg_4210

22. (3R)-3-Hydroxybutanoyl-[acyl-carrier-protein] hydro-lyase (MNXR7646_i), EC 4.2.1.58, 4.2.1.59
   H2O + But-2-enoyl-[acyl-carrier protein] <-> (3R)-3-Hydroxybutanoyl-[acyl-carrier protein]  (intracellular)
   Genes: FsymDg_3054 or FsymDg_3056

23. Tetradecanoyl-[acyl-carrier protein]:malonyl-CoA C-acyltransferase(decarboxylating, oxoacyl- and enoyl-reducing and thioester-hydrolysing) (MNXR1832_i), EC 1.3.1.10, 2.3.1.85
   H(+) + trans-Tetradec-2-enoyl-[acp] + NADPH <-> NADP(+) + myristoyl-[acyl-carrier protein]  (intracellular)
   Genes: FsymDg_1766

24. Tetradecanoyl-[acyl-carrier protein]:malonyl-[acyl-carrier-protein] C-acyltransferase (decarboxylating) (MNXR36129_i), EC 2.3.1.179, 2.3.1.180, 2.3.1.41, 2.3.1.85, 2.3.1.86
   CO(2) + 3-oxopalmitoyl-[acyl-carrier protein] + holo-[acyl-carrier protein] <-> carboxyacetyl-[acyl-carrier protein] + myristoyl-[acyl-carrier protein]  (intracellular)
   Genes: FsymDg_3052 or FsymDg_3055 or FsymDg_3571

25. Acyl-[acyl-carrier-protein]:malonyl-[acyl-carrier-protein] C-acyltransferase (decarboxylating) (MNXR36022_i), EC 2.3.1.179, 2.3.1.180, 2.3.1.41, 2.3.1.85, 2.3.1.86
   acetyl-[acyl-carrier protein] + carboxyacetyl-[acyl-carrier protein] <-> acetoacetyl-[acyl-carrier protein] + CO(2) + holo-[acyl-carrier protein]  (intracellular)
   Genes: FsymDg_1939 or FsymDg_3569 or FsymDg_4343 or FsymDg_3052 or FsymDg_3055 or FsymDg_3571

26. acetyl-CoA:[acyl-carrier-protein] S-acetyltransferase (MNXR35617_i), EC 2.3.1.179, 2.3.1.180, 2.3.1.38, 2.3.1.41, 2.3.1.85, 2.3.1.86
   CoA + acetyl-[acyl-carrier protein] <-> acetyl-CoA(4-) + holo-[acyl-carrier protein]  (intracellular)
   Genes: FsymDg_1939 or FsymDg_3569 or FsymDg_4343 or MetaCyc_GHLT_1954_MONOMER

27. dodecanoyl-[acyl-carrier-protein]:malonyl-[acyl-carrier-protein] C-acyltransferase (decarboxylating) (MNXR54913_i), EC 2.3.1.179, 2.3.1.180, 2.3.1.41, 2.3.1.85, 2.3.1.86
   CO(2) + 3-Oxotetradecanoyl-[acp] + holo-[acyl-carrier protein] <-> carboxyacetyl-[acyl-carrier protein] + a dodecanoyl-[acp]  (intracellular)
   Genes: FsymDg_3052 or FsymDg_3055 or FsymDg_3571

28. Dodecanoyl-[acyl-carrier protein]:malonyl-CoA C-acyltransferase(decarboxylating, oxoacyl- and enoyl-reducing) (MNXR55308_i), EC 1.3.1.9, 2.3.1.86
   H(+) + NADH(2-) + trans-Dodec-2-enoyl-[acp] <-> a dodecanoyl-[acp] + NAD(+)  (intracellular)
   Genes: FsymDg_1766

29. Dodecanoyl-[acyl-carrier protein]: malonyl-CoA C-acyltransferase(decarboxylating, oxoacyl- and enoyl-reducing and thioester-hydrolysing) (MNXR55309_i), EC 1.3.1.10, 2.3.1.85
   H(+) + trans-Dodec-2-enoyl-[acp] + NADPH <-> NADP(+) + a dodecanoyl-[acp]  (intracellular)
   Genes: FsymDg_1766

30. Dodecanoyl-[acyl-carrier-protein] hydrolase (MNXR36855_i), EC 3.1.2.14, 3.1.2.21
   H2O + a dodecanoyl-[acp] <-> H(+) + laurate + holo-[acyl-carrier protein]  (intracellular)

31. Decanoyl-[acyl-carrier protein]:malonyl-[acyl-carrier-protein] C-acyltransferase (decarboxylating) (MNXR36128_i), EC 2.3.1.179, 2.3.1.180, 2.3.1.41, 2.3.1.85, 2.3.1.86
   CO(2) + 3-Oxododecanoyl-[acp] + holo-[acyl-carrier protein] <-> decanoyl-[acyl-carrier protein] + carboxyacetyl-[acyl-carrier protein]  (intracellular)
   Genes: FsymDg_3052 or FsymDg_3055 or FsymDg_3571

32. Decanoyl-[acyl-carrier protein]:malonyl-CoA C-acyltransferase(decarboxylating, oxoacyl- and enoyl-reducing) (MNXR1825_i), EC 1.3.1.9, 2.3.1.86
   H(+) + NADH(2-) + trans-Dec-2-enoyl-[acp] <-> decanoyl-[acyl-carrier protein] + NAD(+)  (intracellular)
   Genes: FsymDg_1766

33. Decanoyl-[acyl-carrier protein]:malonyl-CoA C-acyltransferase(decarboxylating, oxoacyl- and enoyl-reducing and thioester-hydrolysing) (MNXR1826_i), EC 1.3.1.10, 2.3.1.85
   H(+) + trans-Dec-2-enoyl-[acp] + NADPH <-> decanoyl-[acyl-carrier protein] + NADP(+)  (intracellular)
   Genes: FsymDg_1766

34. Octanoyl-[acyl-carrier protein]:malonyl-CoA C-acyltransferase(decarboxylating, oxoacyl- and enoyl-reducing and thioester-hydrolysing) (MNXR1848_i), EC 1.3.1.10, 2.3.1.85
   H(+) + trans-Oct-2-enoyl-[acp] + NADPH <-> NADP(+) + octanoyl-[acyl-carrier protein]  (intracellular)
   Genes: FsymDg_1766

35. Hexanoyl-[acyl-carrier protein]:oxoacyl- and enoyl-reducing and thioester-hydrolysing) (MNXR1846_i), EC 1.3.1.10, 2.3.1.85
   H(+) + trans-Hex-2-enoyl-[acp] + NADPH <-> Hexanoyl-[acp] + NADP(+)  (intracellular)
   Genes: FsymDg_1766

36. hexanoyl-[acyl-carrier protein]:malonyl-[acyl-carrier-protein] C-acyltransferase (decarboxylating) (MNXR36126_i), EC 2.3.1.179, 2.3.1.180, 2.3.1.41, 2.3.1.85, 2.3.1.86
   CO(2) + 3-Oxooctanoyl-[acp] + holo-[acyl-carrier protein] <-> carboxyacetyl-[acyl-carrier protein] + Hexanoyl-[acp]  (intracellular)
   Genes: FsymDg_3052 or FsymDg_3055 or FsymDg_3571

37. Hexanoyl-[acyl-carrier protein]:malonyl-CoA C-acyltransferase(decarboxylating, oxoacyl- and enoyl-reducing) (MNXR1845_i), EC 1.3.1.9, 2.3.1.86
   H(+) + NADH(2-) + trans-Hex-2-enoyl-[acp] <-> Hexanoyl-[acp] + NAD(+)  (intracellular)
   Genes: FsymDg_1766

38. Tetradecanoyl-[acyl-carrier protein]:malonyl-CoA C-acyltransferase(decarboxylating, oxoacyl- and enoyl-reducing) (MNXR1831_i), EC 1.3.1.9, 2.3.1.86
   H(+) + NADH(2-) + trans-Tetradec-2-enoyl-[acp] <-> myristoyl-[acyl-carrier protein] + NAD(+)  (intracellular)
   Genes: FsymDg_1766

39. Octanoyl-[acyl-carrier protein]:malonyl-CoA C-acyltransferase(decarboxylating, oxoacyl- and enoyl-reducing) (MNXR1847_i), EC 1.3.1.9, 2.3.1.86
   H(+) + NADH(2-) + trans-Oct-2-enoyl-[acp] <-> NAD(+) + octanoyl-[acyl-carrier protein]  (intracellular)
   Genes: FsymDg_1766

40. Butyryl-[acyl-carrier protein]:malonyl-CoA C-acyltransferase(decarboxylating, oxoacyl- and enoyl-reducing) (MNXR1843_i), EC 1.3.1.9, 2.3.1.86
   H(+) + NADH(2-) + But-2-enoyl-[acyl-carrier protein] <-> Butyryl-[acp] + NAD(+)  (intracellular)
   Genes: FsymDg_1766

41. butyryl-[acyl-carrier protein]:malonyl-[acyl-carrier-protein] C-acyltransferase (decarboxylating) (MNXR36125_i), EC 2.3.1.179, 2.3.1.180, 2.3.1.41, 2.3.1.85, 2.3.1.86
   CO(2) + 3-Oxohexanoyl-[acp] + holo-[acyl-carrier protein] <-> carboxyacetyl-[acyl-carrier protein] + Butyryl-[acp]  (intracellular)
   Genes: FsymDg_3052 or FsymDg_3055 or FsymDg_3571

42. Butyryl-[acyl-carrier protein]:malonyl-CoA C-acyltransferase(decarboxylating, oxoacyl- and enoyl-reducing and thioester-hydrolysing) (MNXR1844_i), EC 1.3.1.10
   H(+) + But-2-enoyl-[acyl-carrier protein] + NADPH <-> Butyryl-[acp] + NADP(+)  (intracellular)
   Genes: FsymDg_1766

43. Octanoyl-[acyl-carrier protein]:malonyl-[acyl-carrier-protein] C-acyltransferase (decarboxylating) (MNXR36127_i), EC 2.3.1.179, 2.3.1.180, 2.3.1.41, 2.3.1.85, 2.3.1.86
   CO(2) + 3-Oxodecanoyl-[acp] + holo-[acyl-carrier protein] <-> carboxyacetyl-[acyl-carrier protein] + octanoyl-[acyl-carrier protein]  (intracellular)
   Genes: FsymDg_3052 or FsymDg_3055 or FsymDg_3571

44. Malonyl-CoA:[acyl-carrier-protein] S-malonyltransferase (MNXR35619_i), EC 2.3.1.0, 2.3.1.39, 2.3.1.85, 2.3.1.86
   CoA + carboxyacetyl-[acyl-carrier protein] <-> malonyl-CoA(5-) + holo-[acyl-carrier protein]  (intracellular)
   Genes: FsymDg_3059 or FsymDg_3568

45. Acetyl-CoA:carbon-dioxide ligase (ADP-forming) (MNXR358_i), EC 6.4.1.2
   H(+) + malonyl-CoA(5-) + ADP + phosphate <-> acetyl-CoA(4-) + ATP + bicarbonate  (intracellular)
   Genes: FsymDg_0779 or FsymDg_2339 or FsymDg_2340 or FsymDg_2772 or FsymDg_2773 or FsymDg_2891 or FsymDg_2892 or FsymDg_2893 or FsymDg_1027

46. Palmitate:CoA ligase (AMP-forming) (MNXR2003_i), EC 6.2.1.12, 6.2.1.3
   diphosphate(3-) + AMP + palmitoyl-CoA <-> palmitate + CoA + ATP  (intracellular)
   Genes: FsymDg_0180 or FsymDg_2903

Genes: FsymDg_1327, FsymDg_0740, FsymDg_3020, FsymDg_1766, FsymDg_3054, FsymDg_3056, FsymDg_3052, FsymDg_3055, FsymDg_3571, FsymDg_1770, FsymDg_1840, FsymDg_2012, FsymDg_3057, FsymDg_4210, FsymDg_1939, FsymDg_3569, FsymDg_4343, MetaCyc_GHLT_1954_MONOMER, FsymDg_3059, FsymDg_3568, FsymDg_0180, FsymDg_2903, FsymDg_0779, FsymDg_2339, FsymDg_2340, FsymDg_2772, FsymDg_2773, FsymDg_2891, FsymDg_2892, FsymDg_2893, FsymDg_1027